Gut microbiome atlas model msp_0311: Aminoacyl-tRNA biosynthesis
Organism: unclassified Clostridiales 5 (metagenomic species pangenome msp_0311)
18 reactions.
The model file names no subsystems; reactions are grouped by the subsystem or pathway that their identifiers have in BiGG, VMH, KEGG or MetaCyc, so a group may be only a fragment of its pathway.

reaction | equation | compartment | EC | gene rule | PMID
rxn06280: L-Tyrosine:tRNA(Tyr) ligase (AMP-forming) | ATP + H+ + L-Tyrosine + tRNA(Tyr) -> PPi + AMP + L-Tyrosyl-tRNA(Tyr) | cytosol | 6.1.1.1 | - | -
rxn06300: L-Alanine:tRNA(Ala) ligase (AMP-forming) | ATP + L-Alanine + H+ + tRNA(Ala) -> PPi + AMP + L-Alanyl-tRNA | cytosol | 6.1.1.7 | - | -
rxn06432: L-Arginine:tRNA(Arg) ligase (AMP-forming) | ATP + L-Arginine + H+ + tRNA(Arg) -> PPi + AMP + L-Arginyl-tRNA | cytosol | 6.1.1.19 | - | -
rxn06434: L-Asparagine:tRNA(Asn) ligase (AMP-forming) | ATP + H+ + L-Asparagine + tRNA(Asn) -> PPi + AMP + Asn-tRNA(Asn) | cytosol | 6.1.1.22 | - | -
rxn06435: L-Cysteine:tRNA(Cys) ligase (AMP-forming) | ATP + H+ + L-Cysteine + tRNA(Cys) -> PPi + AMP + L-Cysteinyl-tRNA(Cys) | cytosol | 6.1.1.16 | - | -
rxn06437: L-Glutamine:tRNA(Gln) ligase (AMP-forming) | ATP + L-Glutamine + H+ + tRNA(Gln) -> PPi + AMP + Gln-tRNA(Gln) | cytosol | 6.1.1.18 | - | -
rxn06438: Glycine:tRNA(Gly) ligase (AMP-forming) | ATP + Glycine + H+ + tRNA(Gly) -> PPi + AMP + Glycyl-tRNA(Gly) | cytosol | 6.1.1.14 | - | -
rxn06439: L-Histidine:tRNA(His) ligase (AMP-forming) | ATP + H+ + L-Histidine + tRNA(His) -> PPi + AMP + L-Histidyl-tRNA(His) | cytosol | 6.1.1.21 | - | -
rxn06440: L-Isoleucine:tRNA(Ile) ligase (AMP-forming) | ATP + H+ + L-Isoleucine + tRNA(Ile) -> PPi + AMP + L-Isoleucyl-tRNA(Ile) | cytosol | 6.1.1.5 | - | -
rxn06441: L-Leucine:tRNA(Leu) ligase (AMP-forming) | ATP + H+ + L-Leucine + tRNA(Leu) -> PPi + AMP + L-Leucyl-tRNA | cytosol | 6.1.1.4 | - | -
rxn06443: L-Methionine:tRNAMet ligase (AMP-forming) | ATP + L-Methionine + H+ + tRNA(Met) -> PPi + AMP + L-Methionyl-tRNA | cytosol | 6.1.1.10 | - | -
rxn06444: L-Phenylalanine:tRNA(Ala) ligase (AMP-forming) | ATP + L-Phenylalanine + H+ + tRNA(Phe) -> PPi + AMP + L-Phenylalanyl-tRNA(Phe) | cytosol | 6.1.1.20 | - | -
rxn06445: L-Proline:tRNA(Pro) ligase (AMP-forming) | ATP + H+ + L-Proline + tRNA(Pro) -> PPi + AMP + L-Prolyl-tRNA(Pro) | cytosol | 6.1.1.15 | - | -
rxn06446: L-Serine:tRNA(Ser) ligase (AMP-forming) | ATP + L-Serine + tRNA(Ser) -> PPi + AMP + L-Seryl-tRNA(Ser) | cytosol | 6.1.1.11 | - | -
rxn06447: L-Threonine:tRNA(Thr) ligase (AMP-forming) | ATP + L-Threonine + tRNA(Thr) -> PPi + AMP + L-Threonyl-tRNA(Thr) | cytosol | 6.1.1.3 | - | -
rxn06448: L-Tryptophan -tRNA(Trp) ligase (AMP-forming) | ATP + L-Tryptophan + H+ + tRNA(Trp) -> PPi + AMP + L-Tryptophanyl-tRNA(Trp) | cytosol | 6.1.1.2 | - | -
rxn06449: L-Valine:tRNAVal ligase (AMP-forming) | ATP + H+ + L-Valine + tRNA(Val) -> PPi + AMP + L-Valyl-tRNA(Val) | cytosol | 6.1.1.9 | - | -
rxn06936: L-Aspartate:tRNA(Asp) ligase (AMP-forming) | ATP + L-Aspartate + H+ + tRNA(Asp) -> PPi + AMP + L-Aspartyl-tRNA(Asp) | cytosol | 6.1.1.12, 6.1.1.23 | - | -